KBase model GCF_000024625.1: Valine, leucine and isoleucine degradation
Organism: Methanocaldococcus vulcanius M7
3 reactions and 1 gene.
The model file names no subsystems; reactions are grouped by the subsystem or pathway that their identifiers have in BiGG, VMH, KEGG or MetaCyc, so a group may be only a fragment of its pathway.

1. L-Isoleucine:2-oxoglutarate aminotransferase, EC 2.6.1.42
   2-Oxoglutarate + L-Isoleucine ⇌ L-Glutamate + 3MOP  (cytosol)
   Genes: ilvE [METVU_RS02955]

2. L-Valine:2-oxoglutarate aminotransferase, EC 2.6.1.42, 2.6.1.6
   2-Oxoglutarate + L-Valine ⇌ L-Glutamate + 3-Methyl-2-oxobutanoate  (cytosol)
   Genes: ilvE [METVU_RS02955]

3. L-Leucine:2-oxoglutarate aminotransferase, EC 2.6.1.42, 2.6.1.6, 2.6.1.67
   2-Oxoglutarate + L-Leucine ⇌ L-Glutamate + 4MOP  (cytosol)
   Genes: ilvE [METVU_RS02955]